A KEGG organism pathway
Organism: Loktanella salsilacus (Prokaryotes > Bacteria > Alphaproteobacteria > Loktanella)
Genes are placed on KEGG's reference pathway by orthology. The organism may not use every step.

Reaction sequence 1 (genes listed for only part of it)
1) L-Lysine => 5-Aminopentanamide. Reaction R00449. No gene is listed for this step.
2) 5-Aminopentanamide => 5-Aminopentanoate. Reaction R02273. No gene is listed for this step.
3) 5-Aminopentanoate <=> 5-Oxopentanoate. 5-Aminopentanoate + 2-Oxoglutarate <=> 5-Oxopentanoate + L-Glutamate (R02274, EC 2.6.1.48). Catalysed by 4-aminobutyrate aminotransferase / (S)-3-amino-2-methylpropionate transaminase / 5-aminovalerate transaminase: gabT (KBK07_04600).
4) 5-Oxopentanoate <=> Glutarate. 5-Oxopentanoate + NAD+ + H2O <=> Glutarate + NADH + H+ (R02401, EC 1.2.1.20). Catalysed by succinate-semialdehyde dehydrogenase / glutarate-semialdehyde dehydrogenase: KBK07_14090, KBK07_18540.
5) Glutarate + 2-Oxoglutarate => (S)-2-Hydroxyglutarate + Succinate. Reaction R12216. No gene is listed for this step.
6) (S)-2-Hydroxyglutarate => 2-Oxoglutarate. Reaction R12217. No gene is listed for this step.
7) From the product of step 4: Glutarate => Glutaryl-CoA. Glutarate + Succinyl-CoA <=> Glutaryl-CoA + Succinate (R13035, EC 2.8.3.-). Catalysed by glutaryl-CoA transferase: KBK07_14535.
8) Glutaryl-CoA => Crotonoyl-CoA. Glutaryl-CoA + Electron-transferring flavoprotein <=> Crotonoyl-CoA + Reduced electron-transferring flavoprotein + CO2 (R02488, EC 1.3.8.6). Catalysed by glutaryl-CoA dehydrogenase: KBK07_09490.
9) Crotonoyl-CoA => (S)-3-Hydroxybutanoyl-CoA. (S)-3-Hydroxybutanoyl-CoA <=> Crotonoyl-CoA + H2O (R03026, EC 4.2.1.17). Catalysed by 3-hydroxyacyl-CoA dehydrogenase / enoyl-CoA hydratase / 3-hydroxybutyryl-CoA epimerase: KBK07_10665.
10) (S)-3-Hydroxybutanoyl-CoA <=> Acetoacetyl-CoA. (S)-3-Hydroxybutanoyl-CoA + NAD+ <=> Acetoacetyl-CoA + NADH + H+ (R01975, EC 1.1.1.35). Catalysed by 3-hydroxyacyl-CoA dehydrogenase / enoyl-CoA hydratase / 3-hydroxybutyryl-CoA epimerase: KBK07_10665.
11) Acetoacetyl-CoA => Acetyl-CoA. 2 Acetyl-CoA <=> CoA + Acetoacetyl-CoA (R00238, EC 2.3.1.9). Catalysed by acetyl-CoA C-acetyltransferase: KBK07_09510, KBK07_10655, KBK07_12195, KBK07_13310, KBK07_13415, KBK07_14715, KBK07_17840.

Further reactions
- Delta1-Piperideine-2-carboxylate => L-Pipecolate. L-Pipecolate + NADP+ <=> Delta1-Piperideine-2-carboxylate + NADPH + H+ (R02203, EC 1.5.1.21). Catalysed by delta1-piperideine-2-carboxylate reductase: KBK07_17565.
- [Dihydrolipoyllysine-residue succinyltransferase] S-glutaryldihydrolipoyllysine => Glutaryl-CoA. Glutaryl-CoA + Enzyme N6-(dihydrolipoyl)lysine <=> CoA + [Dihydrolipoyllysine-residue succinyltransferase] S-glutaryldihydrolipoyllysine (R02571, EC 2.3.1.61). Catalysed by 2-oxoglutarate dehydrogenase E2 component (dihydrolipoamide succinyltransferase): odhB (KBK07_01370).
- Enzyme N6-(dihydrolipoyl)lysine => Enzyme N6-(lipoyl)lysine. Enzyme N6-(dihydrolipoyl)lysine + NAD+ <=> Enzyme N6-(lipoyl)lysine + NADH + H+ (R07618, EC 1.8.1.4). Catalysed by dihydrolipoyl dehydrogenase: lpdA (KBK07_01360), lpdA (KBK07_05700).
- L-Lysine => N6-(L-1,3-Dicarboxypropyl)-L-lysine. N6-(L-1,3-Dicarboxypropyl)-L-lysine + NAD+ + H2O <=> L-Lysine + 2-Oxoglutarate + NADH + H+ (R00715, EC 1.5.1.7). Catalysed by saccharopine dehydrogenase (NAD+, L-lysine forming): KBK07_00185.
- D-Lysine <=> 6-Amino-2-oxohexanoate. D-Lysine + 2-Oxo acid <=> 6-Amino-2-oxohexanoate + D-Amino acid (R02851, EC 2.6.1.21). Catalysed by D-alanine transaminase: KBK07_11885.
- 4-Trimethylammoniobutanal => 4-Trimethylammoniobutanoate. 4-Trimethylammoniobutanal + NAD+ + H2O <=> 4-Trimethylammoniobutanoate + NADH + H+ (R03283, EC 1.2.1.3). Catalysed by aldehyde dehydrogenase (NAD+): KBK07_10185, KBK07_14035, KBK07_14625.

This pathway is Lysine degradation - Loktanella salsilacus.
KEGG pathway lsal00310
Class: Metabolism > Amino acid metabolism
